MapMan bin: Carbohydrate metabolism > plastidial glycolysis > triosephosphate isomerase
Species: Lactuca sativa
Database: MapMan bin assignment (PLAZA 5.0)
Identifier: 3.12.3
Parent bin: Carbohydrate metabolism > plastidial glycolysis

Genes assigned to this bin (1):
- Lsat_1_v5_gn_8_125881
